Beta-alanine metabolism in Eikenella corrodens ATCC 23834
Subsystem of AGORA2 Eikenella corrodens ATCC 23834, a genome-scale metabolic model of Eikenella corrodens ATCC 23834, version 2.01. It holds 4 reactions and 3 genes.

reaction | equation | compartment | EC | gene rule | PMID
ABUTD: Aminobutyraldehyde Dehydrogenase | 4-Aminobutanal + Water + Nicotinamide adenine dinucleotide -> 4-Aminobutanoate + 2 proton + Nicotinamide adenine dinucleotide - reduced | cytosol | 1.2.1.-, 1.2.1.19, 1.2.1.3 | g.2194.peg.383 or g.2194.peg.1346 | -
ABUTR: 4-Aminobutyraldehyde:nad[c]+ oxidoreductase | 4-Aminobutanal + Water + Nicotinamide adenine dinucleotide phosphate <-> 4-Aminobutanoate + 2 proton + Nicotinamide adenine dinucleotide phosphate - reduced | cytosol | 1.2.1.3 | g.2194.peg.383 | -
ASP1DC: Aspartate 1-Decarboxylase | L-aspartate + proton -> beta-alanine + Carbon dioxide | cytosol | 4.1.1.11, 4.1.1.15 | 546274.4.1791.peg | -
BAMPPALDOX: Beta-Aminopropion Aldehyde:NAD+ Oxidoreductase | beta-Aminopropion aldehyde + Water + Nicotinamide adenine dinucleotide -> beta-alanine + 2 proton + Nicotinamide adenine dinucleotide - reduced | cytosol | - | g.2194.peg.383 | -

Genes: g.2194.peg.383, g.2194.peg.1346, 546274.4.1791.peg